Pathway: Novobiocin biosynthesis - Ancylobacter novellus
KEGG pathway sno00401
Organism: Ancylobacter novellus (Prokaryotes > Bacteria > Alphaproteobacteria > Ancylobacter)
Projected from a reference pathway through KEGG orthologs, so not all of it need apply to this organism.
Class: Metabolism > Biosynthesis of other secondary metabolites

Reactions:
- L-Tyrosine <=> 3-(4-Hydroxyphenyl)pyruvate. L-Tyrosine + 2-Oxoglutarate <=> 3-(4-Hydroxyphenyl)pyruvate + L-Glutamate (R00734, EC 2.6.1.1, 2.6.1.9). Catalysed by aspartate aminotransferase: Snov_2367; histidinol-phosphate aminotransferase: Snov_3471.
- Prephenate => 3-(4-Hydroxyphenyl)pyruvate. Prephenate + NAD+ <=> 3-(4-Hydroxyphenyl)pyruvate + CO2 + NADH + H+ (R01728, EC 1.3.1.12). Catalysed by cyclohexadieny/prephenate dehydrogenase: Snov_3470.
